Acetyl-CoA biosynthesis in Veillonella criceti

Class: Metabolic intermediate biosynthesis. Proteins placed by automatic annotation (unreviewed entries).

Sub-pathway: acetyl-CoA from acetate
Step 1 of 2: acetate kinase (EC 2.7.2.1). Genes: ackA (NCTC12020_01946, A0A380NMV5)
  acetate + ATP = acetyl phosphate + ADP [RHEA:11352]
